Organism: Mus musculus
Source: Rat Genome Database Pathway Ontology annotations
Evidence codes: ISO sequence orthology

Genes annotated directly (1):
- Cdh2 (cadherin 2): ISO PMID:16515795

Further genes annotated to more specific terms (96):
- Abi1 (abl interactor 1)
- Actn1 (actinin, alpha 1)
- Ajuba (ajuba LIM protein)
- Akt1 (Akt serine/threonine kinase 1)
- Akt2 (Akt serine/threonine kinase 2)
- Ap1m1 (adaptor-related protein complex AP-1, mu subunit 1)
- Aqp3 (aquaporin 3)
- Aqp5 (aquaporin 5)
- Arf6 (ARF GTPase 6)
- Axin1 (axin 1)
- Calm1 (calmodulin 1)
- Calm2 (calmodulin 2)
- Calm3 (calmodulin 3)
- Camk2g (calcium/calmodulin-dependent protein kinase II gamma)
- Camsap3 (calmodulin regulated spectrin-associated protein family, member 3)
- Casr (calcium-sensing receptor)
- Ccnd1 (cyclin D1)
- Cdc42 (cell division cycle 42)
- Cdh1 (cadherin 1)
- Cnr1 (cannabinoid receptor 1)
- Crk (Crk proto-oncogene, adaptor protein)
- Csnk2a1 (casein kinase 2, alpha 1 polypeptide)
- Csnk2a2 (casein kinase 2, alpha prime polypeptide)
- Csnk2b (casein kinase 2, beta polypeptide)
- Ctnna1 (catenin alpha 1)
- Ctnnb1 (catenin beta 1)
- Ctnnd1 (catenin delta 1)
- Cttn (cortactin)
- Cyfip2 (cytoplasmic FMR1 interacting protein 2)
- Dagla (diacylglycerol lipase, alpha)
- Daglb (diacylglycerol lipase, beta)
- Dctn1 (dynactin 1)
- Diaph1 (diaphanous related formin 1)
- Dlg1 (discs large MAGUK scaffold protein 1)
- Efna1 (ephrin A1)
- Egf (epidermal growth factor)
- Egfr (epidermal growth factor receptor)
- Enah (ENAH actin regulator)
- Epha2 (Eph receptor A2)
- Exoc3 (exocyst complex component 3)
- Exoc4 (exocyst complex component 4)
- Fer (FER tyrosine kinase)
- Fgfr1 (fibroblast growth factor receptor 1)
- Fmn1 (formin 1)
- Fyn (Fyn proto-oncogene, Src family tyrosine kinase)
- Gap43 (growth associated protein 43)
- Git1 (GIT ArfGAP 1)
- Gja1 (gap junction protein, alpha 1)
- Gria2 (glutamate receptor, ionotropic, AMPA2 (alpha 2))
- Gsn (gelsolin)
- Hgf (hepatocyte growth factor)
- Igf1 (insulin-like growth factor 1)
- Igf1r (insulin-like growth factor I receptor)
- Iqgap1 (IQ motif containing GTPase activating protein 1)
- Itgae (integrin alpha E, epithelial-associated)
- Itgb7 (integrin beta 7)
- Jup (junction plakoglobin)
- Kif5b (kinesin family member 5B)
- Kifc3 (kinesin family member C3)
- Klhl20 (kelch-like 20)
- Lima1 (LIM domain and actin binding 1)
- Lpp (LIM domain containing preferred translocation partner in lipoma)
- Lrp5 (low density lipoprotein receptor-related protein 5)
- Mapk8 (mitogen-activated protein kinase 8)
- Mapre1 (microtubule-associated protein, RP/EB family, member 1)
- Met (met proto-oncogene, receptor tyrosine kinase)
- Mgat3 (mannoside acetylglucosaminyltransferase 3)
- Myl2 (myosin, light polypeptide 2, regulatory, cardiac, slow)
- Myo6 (myosin VI)
- Nck1 (non-catalytic region of tyrosine kinase adaptor protein 1)
- Nckap1 (NCK-associated protein 1)
- Nectin2 (nectin cell adhesion molecule 2)
- Nme1 (NME/NM23 nucleoside diphosphate kinase 1)
- Pik3ca (phosphatidylinositol-4,5-bisphosphate 3-kinase catalytic subunit alpha)
- Pik3r1 (phosphoinositide-3-kinase regulatory subunit 1)
- Pip5k1a (phosphatidylinositol-4-phosphate 5-kinase, type 1 alpha)
- Pip5k1c (phosphatidylinositol-4-phosphate 5-kinase, type 1 gamma)
- Plcg1 (phospholipase C, gamma 1)
- Plekha7 (pleckstrin homology domain containing A7)
- Ptpn1 (protein tyrosine phosphatase, non-receptor type 1)
- Ptpn11 (protein tyrosine phosphatase, non-receptor type 11)
- Rac1 (Rac family small GTPase 1)
- Rap1a (Rap1a member of RAS oncogene family)
- Rap1b (RAS related protein 1b)
- Rapgef1 (Rap guanine nucleotide exchange factor (GEF) 1)
- Rhoa (ras homolog family member A)
- Rock1 (Rho-associated coiled-coil containing protein kinase 1)
- Src (src proto-oncogene, non-receptor tyrosine kinase)
- Stx4a (syntaxin 4A (placental))
- Tiam1 (T cell lymphoma invasion and metastasis 1)
- Tjp1 (tight junction protein 1)
- Vasp (vasodilator-stimulated phosphoprotein)
- Vav2 (vav guanine nucleotide exchange factor 2)
- Vcl (vinculin)
- Wasf2 (WASP family, member 2)
- Zyx (zyxin)

Pathway: cadherin mediated signaling pathway
Cadherins represent a large protein superfamily with many and important roles in cell adhesion and signaling. Cadherins are characterized by the presence of the extracellular cadherin, calcium-binding repeat. The number and structural similarities of repeats across families vary.
Identifier: PW:0000333
Parent terms: is a cell-cell signaling pathway
Child terms with annotated genes: classical cadherin signaling pathway (97)
